Purine and Pyrimidine Biosynthesis in Weissella minor DSM 20014
Subsystem of EMBL GEMs Weissella minor DSM 20014, a genome-scale metabolic model of Weissella minor DSM 20014. It holds 23 reactions and 22 genes.
The model file names no subsystems; reactions are grouped by the subsystem or pathway that their identifiers have in BiGG, VMH, KEGG or MetaCyc, so a group may be only a fragment of its pathway.

1. Phosphoribosylaminoimidazole carboxylase (mutase rxn) (AIRC3), EC 5.4.99.18
   5-amino-1-(5-phospho-D-ribosyl)imidazole-4-carboxylate <=> 5-phosphoribosyl-5-carboxyaminoimidazole  (cytosol)
   Genes: WP_083486678.1

2. Aspartate carbamoyltransferase (ASPCT), EC 2.1.3.2
   L-Aspartate + Carbamoyl phosphate => N-Carbamoyl-L-aspartate + H+ + Phosphate  (cytosol)
   Genes: WP_057785919.1

3. Dihydroorotase (DHORTS), EC 3.5.2.3
   (S)-Dihydroorotate + H2O <=> N-Carbamoyl-L-aspartate + H+  (cytosol)
   Genes: WP_057786274.1

4. CTP synthase (glutamine) (CTPS2), EC 6.3.4.2
   ATP + L-Glutamine + H2O + UTP => ADP + CTP + L-Glutamate + 2 H+ + Phosphate  (cytosol)
   Genes: WP_057786913.1

5. Dihydoorotic acid dehydrogenase  irreversible (DHORDi), EC 1.3.99.11
   (S)-Dihydroorotate + O2 => Hydrogen peroxide + Orotate  (cytosol)
   Genes: WP_057787261.1

6. Orotate phosphoribosyltransferase (ORPT), EC 2.4.2.10
   Orotidine 5'-phosphate + Diphosphate <=> Orotate + 5-Phospho-alpha-D-ribose 1-diphosphate  (cytosol)
   Genes: WP_057786266.1

7. Glutamine phosphoribosyldiphosphate amidotransferase (GLUPRT), EC 2.4.2.14
   L-Glutamine + H2O + 5-Phospho-alpha-D-ribose 1-diphosphate => L-Glutamate + Diphosphate + 5-Phospho-beta-D-ribosylamine  (cytosol)
   Genes: WP_057787790.1

8. Phosphoribosylglycinamide synthase (PRAGSr), EC 6.3.4.13
   ATP + Glycine + 5-Phospho-beta-D-ribosylamine <=> ADP + N1-(5-Phospho-D-ribosyl)glycinamide + H+ + Phosphate  (cytosol)
   Genes: WP_057787796.1

9. Phosphoribosylglycinamide formyltransferase (GARFT), EC 2.1.2.2
   10-Formyltetrahydrofolate + N1-(5-Phospho-D-ribosyl)glycinamide <=> N2-Formyl-N1-(5-phospho-D-ribosyl)glycinamide + H+ + 5,6,7,8-Tetrahydrofolate  (cytosol)
   Genes: WP_057787792.1

10. Phosphoribosylaminoimidazolecarboxamide formyltransferase (AICART), EC 2.1.2.3
   10-Formyltetrahydrofolate + 5-Amino-1-(5-Phospho-D-ribosyl)imidazole-4-carboxamide <=> 5-Formamido-1-(5-phospho-D-ribosyl)imidazole-4-carboxamide + 5,6,7,8-Tetrahydrofolate  (cytosol)
   Genes: WP_057787794.1

11. Orotidine-5'-phosphate decarboxylase (OMPDC), EC 4.1.1.23
   H+ + Orotidine 5'-phosphate => CO2 + UMP  (cytosol)
   Genes: WP_057786268.1

12. Phosphoribosylaminoimidazole synthase (PRAIS), EC 6.3.3.1
   ATP + 2-(Formamido)-N1-(5-phospho-D-ribosyl)acetamidine => ADP + 5-amino-1-(5-phospho-D-ribosyl)imidazole + 2 H+ + Phosphate  (cytosol)
   Genes: WP_083486680.1

13. Phosphoribosylaminoimidazole carboxylase (AIRC2), EC 6.3.4.18
   5-amino-1-(5-phospho-D-ribosyl)imidazole + ATP + Bicarbonate => 5-phosphoribosyl-5-carboxyaminoimidazole + ADP + H+ + Phosphate  (cytosol)
   Genes: WP_057787782.1

14. Phosphoribosylaminoimidazolesuccinocarboxamide synthase (PRASCSi), EC 6.3.2.6
   5-amino-1-(5-phospho-D-ribosyl)imidazole-4-carboxylate + L-Aspartate + ATP => (S)-2-[5-Amino-1-(5-phospho-D-ribosyl)imidazole-4-carboxamido]succinate + ADP + H+ + Phosphate  (cytosol)
   Genes: WP_057787784.1

15. Adenylosuccinate lyase (ADSL2r), EC 4.3.2.2
   (S)-2-[5-Amino-1-(5-phospho-D-ribosyl)imidazole-4-carboxamido]succinate <=> 5-Amino-1-(5-Phospho-D-ribosyl)imidazole-4-carboxamide + Fumarate  (cytosol)
   Genes: WP_057787194.1

16. Adenylsuccinate lyase (ADSL1r), EC 4.3.2.2
   N6-(1,2-Dicarboxyethyl)-AMP <=> AMP + Fumarate  (cytosol)
   Genes: WP_057787194.1

17. Fumarate dependent DHORD (DHORDfum), EC 1.3.98.1
   (S)-Dihydroorotate + Fumarate => Orotate + Succinate  (cytosol)
   Genes: WP_057787261.1

18. Adenylosuccinate synthase (ADSS), EC 6.3.4.4
   L-Aspartate + GTP + IMP => N6-(1,2-Dicarboxyethyl)-AMP + GDP + 2 H+ + Phosphate  (cytosol)
   Genes: WP_057787012.1

19. Guanylate kinase  GMPdATP (GK2), EC 2.7.4.8
   DATP + GMP <=> DADP + GDP  (cytosol)
   Genes: WP_057786739.1 or WP_057787038.1

20. GMP reductase (GMPR), EC 1.7.1.7
   GMP + 2 H+ + NADPH => IMP + NADP+ + Ammonium  (cytosol)
   Genes: WP_057788299.1

21. IMP dehydrogenase (IMPD), EC 1.1.1.205
   H2O + IMP + NAD+ => H+ + NADH + Xanthosine 5'-phosphate  (cytosol)
   Genes: WP_057788634.1

22. GMP synthase (GMPS), EC 6.3.5.2
   ATP + Ammonium + Xanthosine 5'-phosphate => AMP + GMP + 2 H+ + Diphosphate  (cytosol)
   Genes: WP_057787888.1

23. GMP synthase (GMPS2), EC 6.3.5.2
   ATP + L-Glutamine + H2O + Xanthosine 5'-phosphate => AMP + L-Glutamate + GMP + 2 H+ + Diphosphate  (cytosol)
   Genes: WP_057787888.1 or WP_057788726.1

Genes: WP_057787194.1, WP_057787012.1, WP_057787794.1, WP_057787782.1, WP_083486678.1, WP_057785919.1, WP_057786913.1, WP_057787261.1, WP_057786274.1, WP_057787792.1, WP_057786739.1, WP_057787038.1, WP_057787790.1, WP_057788299.1, WP_057787888.1, WP_057788726.1, WP_057788634.1, WP_057786268.1, WP_057786266.1, WP_057787796.1, WP_083486680.1, WP_057787784.1